Pathway: Integrated stress response (ISR) signaling pathway - Candidatus Rhodoluna planktonica
KEGG pathway rpla04156
Organism: Candidatus Rhodoluna planktonica (Prokaryotes > Bacteria > Actinomycetota > Rhodoluna)
The steps and any description are KEGG's general ones. This genome's genes are matched to them by orthology.
Class: Cellular Processes > Cell growth and death

## Genes
* A4Z71_00910: tRNA-Met [K14230]
* A4Z71_03060: tRNA-Met [K14230]
* A4Z71_04890: tRNA-Met [K14230]
* dnaK (A4Z71_00160): molecular chaperone DnaK [K04043]
* groEL (A4Z71_01655): molecular chaperone GroEL [K04077; EC 5.6.1.7]
